Alanine and Aspartate Metabolism in Ramlibacter tataouinensis 5 10
Subsystem of EMBL GEMs Ramlibacter tataouinensis 5 10, a genome-scale metabolic model of Ramlibacter tataouinensis 5 10. It holds 9 reactions and 11 genes.
The model file names no subsystems; reactions are grouped by the subsystem or pathway that their identifiers have in BiGG, VMH, KEGG or MetaCyc, so a group may be only a fragment of its pathway.

reaction | equation | compartment | EC | gene rule | PMID
ALAR: Alanine racemase | L-Alanine <=> D-Alanine | cytosol | 5.1.1.1 | WP_061499253.1 | -
DAAD: D-Amino acid dehydrogenase | D-Alanine + FAD + H2O => FADH2 + Ammonium + Pyruvate | cytosol | 1.4.99.1 | WP_061501432.1 | -
ALATA_L: L-alanine transaminase | 2-Oxoglutarate + L-Alanine <=> L-Glutamate + Pyruvate | cytosol | 2.6.1.2 | WP_061499850.1 or WP_061502639.1 or WP_061503011.1 | -
ASPTA: Aspartate transaminase | 2-Oxoglutarate + L-Aspartate <=> L-Glutamate + Oxaloacetate | cytosol | 2.6.1.1 | WP_061495885.1 or WP_061498722.1 or WP_061503011.1 or WP_061503379.1 | -
ASADi: Aspartate semialdehyde dehydrogenase  irreversible | 4-Phospho-L-aspartate + H+ + NADPH => L-Aspartate 4-semialdehyde + NADP+ + Phosphate | cytosol | 1.2.1.11 | WP_061496137.1 | -
ASNNpp: L-asparaginase | L-Asparagine + H2O => L-Aspartate + Ammonium | periplasm | 3.5.1.38 | WP_061494895.1 | -
ASNN: L-asparaginase | L-Asparagine + H2O => L-Aspartate + Ammonium | cytosol | 3.5.1.38 | WP_061494895.1 | -
ASNS2: Asparagine synthetase | L-Aspartate + ATP + Ammonium => AMP + L-Asparagine + H+ + Diphosphate | cytosol | 6.3.1.1 | WP_061494895.1 | -
ASPO1: L-aspartate oxidase | L-Aspartate + H2O + O2 => Hydrogen peroxide + Ammonium + Oxaloacetate | cytosol | 1.4.3.2 | WP_061501709.1 | -